One subsystem of 319707.12 (emmamglass/ProbioticsAndWomensHealth), a genome-scale metabolic model of Mycolicibacterium aubagnense: 4 reactions and 7 genes.
The model file names no subsystems; reactions are grouped by the subsystem or pathway that their identifiers have in BiGG, VMH, KEGG or MetaCyc, so a group may be only a fragment of its pathway.
Identifiers like plw:D5F53_27840 are KEGG genes, often of other species, which seem to stand in for this genome's matching genes.

reaction | equation | compartment | EC | gene rule | PMID
Sulfatide sulfohydrolase | Sulfatide + H2O ⇌ Cerebroside + Sulfate + H+ | cytosol | 3.1.6.1, 3.1.6.8 | plw:D5F53_27840 or saci:Sinac_5410 or ipa:Isop_0429 or hrr:HZS55_14630 | -
Digalactosylceramide galactohydrolase | Digalactosylceramide + H2O ⇌ beta D-Galactose + Cerebroside | cytosol | 3.2.1.22 | mdx:BTO20_06525 | -
N-Acylsphingosine amidohydrolase | Ceramide + H2O ⇌ Sphingoid + Fatty acid | cytosol | 3.5.1.23 | nfr:ERS450000_03561 | -
Sphinganine Nadp 3 Oxidoreductase | Sphinganine + NADP ⇌ 3-Dehydrosphinganine + NADPH + H+ | cytosol | 1.1.1.102 | nen:NCHU2750_11560 | -

Subsystem: Sphingolipid metabolism